Iron-sulfur cluster biosynthesis in Pontibacter indicus

Class: Cofactor biosynthesis. Proteins placed by automatic annotation (unreviewed entries).

Member: cysteine desulfurase (EC 2.8.1.7). Genes: iscS (SAMN05444128_1681, A0A1R3X681)
  (sulfur carrier)-H + L-cysteine = (sulfur carrier)-SH + L-alanine [RHEA:43892]
